A KEGG organism pathway
Organism: Helicobacter pylori 26695 (Prokaryotes > Bacteria > Campylobacterota > Helicobacter)
Projected from a reference pathway through KEGG orthologs, so not all of it need apply to this organism.

Reaction sequence 1:
1. IMP => Xanthosine 5'-phosphate. IMP + NAD+ + H2O <=> Xanthosine 5'-phosphate + NADH + H+ (R01130, EC 1.1.1.205). Catalysed by IMP dehydrogenase: C694_04250.
2. Xanthosine 5'-phosphate => GMP. ATP + Xanthosine 5'-phosphate + Ammonia <=> AMP + Diphosphate + GMP (R01230, EC 6.3.5.2). Catalysed by GMP synthase (glutamine-hydrolysing): guaA (C694_02085). Alternatively: ATP + Xanthosine 5'-phosphate + L-Glutamine + H2O <=> AMP + Diphosphate + GMP + L-Glutamate (R01231, EC 6.3.5.2). Catalysed by GMP synthase (glutamine-hydrolysing): guaA.
3. GMP <=> GDP. ATP + GMP <=> ADP + GDP (R00332, EC 2.7.4.8). Catalysed by guanylate kinase: gmk (C694_01625).
4. GDP <=> GTP. ATP + GDP <=> ADP + GTP (R00330, EC 2.7.4.6). Catalysed by nucleoside-diphosphate kinase: ndk (C694_00985).

Reaction sequence 2:
1. IMP => N6-(1,2-Dicarboxyethyl)-AMP. GTP + IMP + L-Aspartate <=> GDP + Orthophosphate + N6-(1,2-Dicarboxyethyl)-AMP (R01135, EC 6.3.4.4). Catalysed by adenylosuccinate synthase: C694_01290.
2. N6-(1,2-Dicarboxyethyl)-AMP => AMP. N6-(1,2-Dicarboxyethyl)-AMP <=> Fumarate + AMP (R01083, EC 4.3.2.2). Catalysed by adenylosuccinate lyase: C694_05735.
3. AMP <=> ADP. ATP + AMP <=> 2 ADP (R00127, EC 2.7.4.3). Catalysed by adenylate kinase: adk (C694_03195).
4. ADP <=> ATP. ATP + NDP <=> ADP + Nucleoside triphosphate (R00331, EC 2.7.4.6). Catalysed by nucleoside-diphosphate kinase: ndk.

Reaction sequence 3:
1. ADP => dADP. dADP + Thioredoxin disulfide + H2O <=> Thioredoxin + ADP (R02017, EC 1.17.4.1). Catalysed by ribonucleoside-diphosphate reductase alpha chain: C694_03505; ribonucleoside-diphosphate reductase beta chain: nrdF (C694_01845).
2. dADP <=> dATP. ATP + dADP <=> ADP + dATP (R01137, EC 2.7.4.6). Catalysed by nucleoside-diphosphate kinase: ndk.
3. New starting compound: GDP => dGDP. dGDP + Thioredoxin disulfide + H2O <=> GDP + Thioredoxin (R02019, EC 1.17.4.1). Catalysed by ribonucleoside-diphosphate reductase alpha chain: C694_03505; ribonucleoside-diphosphate reductase beta chain: nrdF.
4. dGDP <=> dGTP. ATP + dGDP <=> ADP + dGTP (R01857, EC 2.7.4.6). Catalysed by nucleoside-diphosphate kinase: ndk.
5. New starting compound: CDP => dCDP. dCDP + Thioredoxin disulfide + H2O <=> Thioredoxin + CDP (R02024, EC 1.17.4.1). Catalysed by ribonucleoside-diphosphate reductase alpha chain: C694_03505; ribonucleoside-diphosphate reductase beta chain: nrdF.
6. dCDP => dCTP. ATP + dCDP <=> ADP + dCTP (R02326, EC 2.7.4.6). Catalysed by nucleoside-diphosphate kinase: ndk.
7. New starting compound: UDP => dUDP. dUDP + Thioredoxin disulfide + H2O <=> Thioredoxin + UDP (R02018, EC 1.17.4.1). Catalysed by ribonucleoside-diphosphate reductase alpha chain: C694_03505; ribonucleoside-diphosphate reductase beta chain: nrdF.
8. dUDP => dUTP. ATP + dUDP <=> ADP + dUTP (R02331, EC 2.7.4.6). Catalysed by nucleoside-diphosphate kinase: ndk.

Reaction sequence 4 (genes listed for only part of it):
1. GMP => Guanosine. GMP + H2O <=> Guanosine + Orthophosphate (R01227, EC 3.1.3.5). Catalysed by 5'/3'-nucleotidase: surE (C694_04785).
2. Guanosine <=> Guanine. Guanosine + Orthophosphate <=> Guanine + alpha-D-Ribose 1-phosphate (R02147, EC 2.4.2.1). Catalysed by purine-nucleoside phosphorylase: C694_06090.
3. Guanine => Xanthine. Reaction R01676. No gene is listed for this step.
4. Xanthine => Urate. Reaction R02103 or R02107. No gene is listed for this step.

Further reactions:
  5-Phosphoribosylamine => 5'-Phosphoribosylglycinamide. ATP + 5-Phosphoribosylamine + Glycine <=> ADP + Orthophosphate + 5'-Phosphoribosylglycinamide (R04144, EC 6.3.4.13). Catalysed by phosphoribosylamine---glycine ligase: C694_06295.
  1-(5'-Phosphoribosyl)-5-amino-4-(N-succinocarboxamide)-imidazole <=> 1-(5'-Phosphoribosyl)-5-amino-4-imidazolecarboxamide. 1-(5'-Phosphoribosyl)-5-amino-4-(N-succinocarboxamide)-imidazole <=> Fumarate + 1-(5'-Phosphoribosyl)-5-amino-4-imidazolecarboxamide (R04559, EC 4.3.2.2). Catalysed by adenylosuccinate lyase: C694_05735.
  IMP => Inosine. IMP + H2O <=> Inosine + Orthophosphate (R01126, EC 3.1.3.5). Catalysed by 5'/3'-nucleotidase: surE.
  AMP => Adenosine. AMP + H2O <=> Adenosine + Orthophosphate (R00183, EC 3.1.3.5). Catalysed by 5'/3'-nucleotidase: surE.
  Inosine <=> Hypoxanthine. Inosine + Orthophosphate <=> Hypoxanthine + alpha-D-Ribose 1-phosphate (R01863, EC 2.4.2.1). Catalysed by purine-nucleoside phosphorylase: C694_06090.
  D-Ribose 5-phosphate => 5-Phospho-alpha-D-ribose 1-diphosphate. ATP + D-Ribose 5-phosphate <=> AMP + 5-Phospho-alpha-D-ribose 1-diphosphate (R01049, EC 2.7.6.1). Catalysed by ribose-phosphate pyrophosphokinase: C694_03815.
  1-(5'-Phosphoribosyl)-5-amino-4-imidazolecarboxamide <=> 5-Amino-4-imidazolecarboxyamide. 1-(5'-Phosphoribosyl)-5-amino-4-imidazolecarboxamide + Diphosphate <=> 5-Amino-4-imidazolecarboxyamide + 5-Phospho-alpha-D-ribose 1-diphosphate (R04378, EC 2.4.2.7). Catalysed by adenine phosphoribosyltransferase: C694_02950.
  Adenine <=> Deoxyadenosine. Deoxyadenosine + Orthophosphate <=> Adenine + 2-Deoxy-D-ribose 1-phosphate (R02557, EC 2.4.2.1). Catalysed by purine-nucleoside phosphorylase: C694_06090.
  dAMP <=> dADP. ATP + dAMP <=> ADP + dADP (R01547, EC 2.7.4.3). Catalysed by adenylate kinase: adk.
  dAMP <=> Deoxyadenosine. dAMP + H2O <=> Deoxyadenosine + Orthophosphate (R02088, EC 3.1.3.5). Catalysed by 5'/3'-nucleotidase: surE.
  Deoxyinosine <=> Hypoxanthine. Deoxyinosine + Orthophosphate <=> Hypoxanthine + 2-Deoxy-D-ribose 1-phosphate (R02748, EC 2.4.2.1). Catalysed by purine-nucleoside phosphorylase: C694_06090.
  AMP <=> Adenine. AMP + Diphosphate <=> Adenine + 5-Phospho-alpha-D-ribose 1-diphosphate (R00190, EC 2.4.2.7). Catalysed by adenine phosphoribosyltransferase: C694_02950.
  Adenosine <=> Adenine. Adenosine + Orthophosphate <=> Adenine + alpha-D-Ribose 1-phosphate (R01561, EC 2.4.2.1). Catalysed by purine-nucleoside phosphorylase: C694_06090.
  Xanthine => Xanthosine 5'-phosphate. Xanthosine 5'-phosphate + Diphosphate <=> Xanthine + 5-Phospho-alpha-D-ribose 1-diphosphate (R02142, EC 2.4.2.22). Catalysed by xanthine phosphoribosyltransferase: C694_03775.
  Xanthosine 5'-phosphate => Xanthosine. Xanthosine 5'-phosphate + H2O <=> Xanthosine + Orthophosphate (R02719, EC 3.1.3.5). Catalysed by 5'/3'-nucleotidase: surE.
  Xanthosine <=> Xanthine. Xanthosine + Orthophosphate <=> Xanthine + alpha-D-Ribose 1-phosphate (R02297, EC 2.4.2.1). Catalysed by purine-nucleoside phosphorylase: C694_06090.
  Urea => HCO3- + Ammonia. Urea + 2 H2O <=> HCO3- + 2 Ammonia (R13420, EC 3.5.1.5). Catalysed by urease subunit alpha: ureB (C694_00350); urease subunit gamma/beta: C694_00355.
  ADP => P1,P4-Bis(5'-adenosyl)tetraphosphate. ADP + ATP <=> Orthophosphate + P1,P4-Bis(5'-adenosyl)tetraphosphate (R00126, EC 2.7.7.53). Catalysed by ATP adenylyltransferase: C694_03805.
  GMP => IMP. IMP + Ammonia + NADP+ <=> GMP + NADPH + H+ (R01134, EC 1.7.1.7). Catalysed by GMP reductase: C694_04375.
  Guanine => GMP. GMP + Diphosphate <=> Guanine + 5-Phospho-alpha-D-ribose 1-diphosphate (R01229, EC 2.4.2.22). Catalysed by xanthine phosphoribosyltransferase: C694_03775.
  dGMP <=> Deoxyguanosine. dGMP + H2O <=> Deoxyguanosine + Orthophosphate (R01968, EC 3.1.3.5). Catalysed by 5'/3'-nucleotidase: surE.
  dGMP <=> dGDP. ATP + dGMP <=> ADP + dGDP (R02090, EC 2.7.4.8). Catalysed by guanylate kinase: gmk.
  N6-Succino-2-amino-2'-deoxyadenylate => dZMP. N6-Succino-2-amino-2'-deoxyadenylate <=> dZMP + Fumarate (R12851, EC 4.3.2.2). Catalysed by adenylosuccinate lyase: C694_05735.
  dZMP => dZDP. dZMP + ATP <=> dZDP + ADP (R12852, EC 2.7.4.8). Catalysed by guanylate kinase: gmk.
  dZDP => dZTP. dZDP + ATP <=> dZTP + ADP (R12853, EC 2.7.4.6). Catalysed by nucleoside-diphosphate kinase: ndk.
  Deoxyguanosine <=> Guanine. Deoxyguanosine + Orthophosphate <=> Guanine + 2-Deoxy-D-ribose 1-phosphate (R01969, EC 2.4.2.1). Catalysed by purine-nucleoside phosphorylase: C694_06090.
  GTP => Guanosine 3'-diphosphate 5'-triphosphate. ATP + GTP <=> AMP + Guanosine 3'-diphosphate 5'-triphosphate (R00429, EC 2.7.6.5). Catalysed by GTP diphosphokinase / guanosine-3',5'-bis(diphosphate) 3'-diphosphatase: C694_03980.
  Guanosine 3'-diphosphate 5'-triphosphate <=> Guanosine 3',5'-bis(diphosphate). Guanosine 3'-diphosphate 5'-triphosphate + H2O <=> Guanosine 3',5'-bis(diphosphate) + Orthophosphate (R03409, EC 3.6.1.11, 3.6.1.40). Catalysed by exopolyphosphatase / guanosine-5'-triphosphate,3'-diphosphate pyrophosphatase: C694_01405.
  Guanosine 3',5'-bis(diphosphate) <=> GDP. Guanosine 3',5'-bis(diphosphate) + H2O <=> GDP + Diphosphate (R00336, EC 3.1.7.2). Catalysed by GTP diphosphokinase / guanosine-3',5'-bis(diphosphate) 3'-diphosphatase: C694_03980.
  IDP <=> ITP. ATP + IDP <=> ADP + ITP (R00722, EC 2.7.4.6). Catalysed by nucleoside-diphosphate kinase: ndk.
  alpha-D-Ribose 1-phosphate <=> D-Ribose 5-phosphate (R01057, EC 5.4.2.2, 5.4.2.7). Catalysed by phosphopentomutase: C694_06095; phosphomannomutase / phosphoglucomutase: C694_06590.
  dIDP <=> dITP. ATP + dIDP <=> ADP + dITP (R03530, EC 2.7.4.6). Catalysed by nucleoside-diphosphate kinase: ndk.
  2',3'-Cyclic AMP => 3'-AMP. 2',3'-Cyclic AMP + H2O <=> 3'-AMP (R03537, EC 3.1.4.16). Catalysed by 2',3'-cyclic-nucleotide 2'-phosphodiesterase / 3'-nucleotidase: C694_00515.
  3'-AMP => Adenosine. 3'-AMP + H2O <=> Adenosine + Orthophosphate (R01562, EC 3.1.3.6). Catalysed by 2',3'-cyclic-nucleotide 2'-phosphodiesterase / 3'-nucleotidase: C694_00515; 5'/3'-nucleotidase: surE.
  2',3'-Cyclic GMP => Guanosine 3'-phosphate. 2',3'-Cyclic GMP + H2O <=> Guanosine 3'-phosphate (R05135, EC 3.1.4.16). Catalysed by 2',3'-cyclic-nucleotide 2'-phosphodiesterase / 3'-nucleotidase: C694_00515.
  Guanosine 3'-phosphate => Guanosine. Guanosine 3'-phosphate + H2O <=> Guanosine + Orthophosphate (R02148, EC 3.1.3.6). Catalysed by 2',3'-cyclic-nucleotide 2'-phosphodiesterase / 3'-nucleotidase: C694_00515; 5'/3'-nucleotidase: surE.
  Adenylyl sulfate => P1,P4-Bis(5'-adenosyl)tetraphosphate. Adenylyl sulfate + ATP <=> Sulfate + P1,P4-Bis(5'-adenosyl)tetraphosphate (R01618, EC 2.7.7.53). Catalysed by ATP adenylyltransferase: C694_03805.

The pathway described above: Purine metabolism - Helicobacter pylori 26695
KEGG pathway heo00230
Class: Metabolism > Nucleotide metabolism

Modules complete in this genome:
  Adenine ribonucleotide biosynthesis, IMP => ADP,ATP (M00049)
  Guanine ribonucleotide biosynthesis, IMP => GDP,GTP (M00050)
  Deoxyribonucleotide biosynthesis, ADP/GDP/CDP/UDP => dATP/dGTP/dCTP/dUTP (M00053)
  PRPP biosynthesis, ribose-5P => PRPP (M00005)
